Lelliottia_amnigena_S16_bc16_testmultiplegenomes (TheMEMOLab/SalmonMicrobialGenomeAtlas_SMGA), a genome-scale metabolic model of Lelliottia amnigena: subsystems with one or two reactions

1. 4-Nitrophenyl phosphate phosphohydrolase
   4-nitrophenyl phosphate(2-) + H2O -> H+ + phosphate + 4-Hydroxynitrobenzene, p-Nitrophenol  (cytosol)
   Genes: Lelliottia_amnigena_S16_bc16__testmultiplegenomes.RAST.CDS.1492
2. Acylamide aminohydrolase
   Benzamide + H2O -> benzoate + Ammonium  (cytosol)
   Genes: Lelliottia_amnigena_S16_bc16__testmultiplegenomes.RAST.CDS.1546 or Lelliottia_amnigena_S16_bc16__testmultiplegenomes.RAST.CDS.1170 or Lelliottia_amnigena_S16_bc16__testmultiplegenomes.RAST.CDS.1169
Subsystem: Aminobenzoate degradation

1. Aminobutyraldehyde Dehydrogenase, EC 1.2.1.-, 1.2.1.19, 1.2.1.3
   4-Aminobutanal + H2O + NAD+ -> 4-Aminobutanoate + 2 H+ + NADH  (cytosol)
   Genes: Lelliottia_amnigena_S16_bc16__testmultiplegenomes.RAST.CDS.4788 or Lelliottia_amnigena_S16_bc16__testmultiplegenomes.RAST.CDS.4787
2. Aspartate 1-Decarboxylase, EC 4.1.1.11, 4.1.1.15
   L-aspartate + H+ -> beta-alanine + CO2  (cytosol)
   Genes: Lelliottia_amnigena_S16_bc16__testmultiplegenomes.RAST.CDS.1630
Subsystem: Beta-alanine metabolism

1. isochorismatase, EC 3.3.2.1
   H2O + Isochorismate -> 2,3-Dihydro-2,3-dihydroxybenzoate + Pyruvate  (cytosol)
   Genes: Lelliottia_amnigena_S16_bc16__testmultiplegenomes.RAST.CDS.1221 or Lelliottia_amnigena_S16_bc16__testmultiplegenomes.RAST.CDS.1221 or Lelliottia_amnigena_S16_bc16__testmultiplegenomes.RAST.CDS.515
2. 2,3-dihydro-2,3-dihydroxybenzoate dehydrogenase, EC 1.3.1.28
   2,3-Dihydro-2,3-dihydroxybenzoate + NAD+ <-> 2,3-Dihydroxybenzoate + H+ + NADH  (cytosol)
   Genes: Lelliottia_amnigena_S16_bc16__testmultiplegenomes.RAST.CDS.1220
Subsystem: Biosynthesis of siderophore group nonribosomal peptides

1. Carboxylic Acid Dissociation
   CO2 + H2O <-> H+ + Bicarbonate  (cytosol)
   Genes: (Lelliottia_amnigena_S16_bc16__testmultiplegenomes.RAST.CDS.437 or Lelliottia_amnigena_S16_bc16__testmultiplegenomes.RAST.CDS.1635) or Lelliottia_amnigena_S16_bc16__testmultiplegenomes.RAST.CDS.2912
Subsystem: Miscellaneous

1. Isopentenyl-Diphosphate D-Isomerase, EC 5.3.3.2
   Isopentenyl diphosphate <-> Dimethylallyl diphosphate  (cytosol)
   Genes: Lelliottia_amnigena_S16_bc16__testmultiplegenomes.RAST.CDS.3337
Subsystem: Squalene and cholesterol synthesis

1. Protein-N(pai)-phosphohistidine:sugar N(pai)-phosphotransferase
   H+ + Protein N-pros-phosphohistidine + L-Sorbose <-> Protein histidine + L-Sorbose 1-phosphate  (cytosol)
   Genes: Lelliottia_amnigena_S16_bc16__testmultiplegenomes.RAST.CDS.4498
2. Protein-N(pai)-phosphohistidine:sugar N(pai)-phosphotransferase
   galactitol + Protein N-pros-phosphohistidine -> Galactitol 1-phosphate + Protein histidine  (cytosol)
   Genes: Lelliottia_amnigena_S16_bc16__testmultiplegenomes.RAST.CDS.3906 or (Lelliottia_amnigena_S16_bc16__testmultiplegenomes.RAST.CDS.2159 or Lelliottia_amnigena_S16_bc16__testmultiplegenomes.RAST.CDS.3905)
Subsystem: Histone phosphorylation

1. Inorganic Diphosphatase, EC 3.6.1.1
   H2O + Diphosphate -> H+ + 2 phosphate  (cytosol)
   Genes: Lelliottia_amnigena_S16_bc16__testmultiplegenomes.RAST.CDS.4884 or Lelliottia_amnigena_S16_bc16__testmultiplegenomes.RAST.CDS.1929
2. Inorganic Triphosphatase, EC 3.6.1.25
   H2O + triphosphate(5-) -> H+ + phosphate + Diphosphate  (cytosol)
   Genes: Lelliottia_amnigena_S16_bc16__testmultiplegenomes.RAST.CDS.3144
Subsystem: Oxidative phosphorylation

1. RE1944, EC 2.7.7.63, 6.3.1.20
   ATP + Lipoate <-> lipoyl-AMP(1-) + Diphosphate  (cytosol)
   Genes: Lelliottia_amnigena_S16_bc16__testmultiplegenomes.RAST.CDS.1774
Subsystem: Lipoate metabolism

1. Selenomethionine Adenosyltransferase, EC 2.5.1.6
   ATP + H2O + selenomethionine -> phosphate + Diphosphate + Se-Adenosylselenomethionine  (cytosol)
   Genes: Lelliottia_amnigena_S16_bc16__testmultiplegenomes.RAST.CDS.3298
2. Selenophosphate Synthase, EC 2.7.9.3
   ATP + H2O + Selenide -> AMP + phosphate + Selenophosphate  (cytosol)
   Genes: Lelliottia_amnigena_S16_bc16__testmultiplegenomes.RAST.CDS.574
Subsystem: Selenoamino acid metabolism